# Lipid metabolism > sphingolipid biosynthesis > sphingoid long-chain base kinase

Organism: Utricularia gibba
Source: MapMan bin assignment (PLAZA 5.0)

Genes assigned to this bin (1):
- unitig_61.g26366

Identifier: 5.4.8
Parent bin: Lipid metabolism > sphingolipid biosynthesis
